Organism: Arachis ipaensis
Source: PlantRegMap
Method: promoter motif matches that lie in conserved elements or pass the FunTFBS conservation filter

Targets with a functional binding site (FunTFBS) (13):
Araip.1WD2C, Araip.7EU1J, Araip.BET6I, Araip.G3IA9, Araip.G51E7, Araip.MM388, Araip.MRI7E, Araip.QRM5F, Araip.S0CWL, Araip.S7H0U, Araip.VW462, Araip.W1B6L, Araip.XS0WA

Targets with a motif in a conserved element (305):
Araip.H205B, Araip.R665H, Araip.N0TEM, Araip.TQ2BR, Araip.2IF8M, Araip.GK0QP, Araip.ZN6UI, Araip.6GW0A, Araip.U6Y46, Araip.5Y7G7, Araip.QF5PU, Araip.03MYD, Araip.RU3W0, Araip.79RU1, Araip.1S76R, Araip.V118C, Araip.VU7DU, Araip.075RC, Araip.K98ZJ, Araip.48FDM, Araip.CFK5T, Araip.ZU216, Araip.RFA35, Araip.GK5JR, Araip.U752E,
Araip.U907A, Araip.Y2XWI, Araip.U9W6L, Araip.YK125, Araip.2H58L, Araip.CFA9Z, Araip.C8AT1, Araip.Q2NZW, Araip.90PX4, Araip.WEQ20, Araip.W32FX, Araip.S7NNV, Araip.D7SMJ, Araip.MZW55, Araip.8XC5F, Araip.AW51S, Araip.X7Z10, Araip.2ZM33, Araip.DB4YN, Araip.NN12B, Araip.UL9LC, Araip.MDT5U, Araip.ZD3PG, Araip.JX5Y9, Araip.A7CA7,
Araip.XJ3T4, Araip.D1Q19, Araip.4A91T, Araip.N9DVY, Araip.VC2H5, Araip.GEB1G, Araip.GE4AA, Araip.4U5VW, Araip.9G7FJ, Araip.QDS9P, Araip.V8WFA, Araip.Z0LXS, Araip.85TVG, Araip.76PXL, Araip.ZEQ0E, Araip.W9BBB, Araip.S2BMK, Araip.3WV9K, Araip.AU60K, Araip.UCK5X, Araip.2I2P0, Araip.Y99XU, Araip.Z3M1P, Araip.4C9AQ, Araip.F2VI6,
Araip.I90M3, Araip.1ML5Q, Araip.6S3BR, Araip.694KK, Araip.179L2, Araip.99YGJ, Araip.ZLU4I, Araip.489C1, Araip.S7U5R, Araip.I6CDI, Araip.W23GC, Araip.38HH3, Araip.BHM77, Araip.YMP06, Araip.R4Z67, Araip.Y5PBQ, Araip.R5TJG, Araip.40MRP, Araip.KT9B5, Araip.T0RGI, Araip.U92GW, Araip.I7UCD, Araip.F2FX9, Araip.NDF0U, Araip.V33RA,
Araip.YN2H3, Araip.B6CZM, Araip.S8SZE, Araip.NS0VF, Araip.V4XPI, Araip.L05NW, Araip.LGP57, Araip.2N292, Araip.68YSG, Araip.RV06T, Araip.IFP77, Araip.NI3S3, Araip.17PBN, Araip.H4G2Q, Araip.2PD44, Araip.ZD01C, Araip.S802V, Araip.5K9SU, Araip.A4R6H, Araip.F6XSI, Araip.L9ZIB, Araip.MW1BH, Araip.0Z2J6, Araip.N7K0Q, Araip.9H3WY,
Araip.7MJ2M, Araip.K88FU, Araip.Q9BA1, Araip.CM6EV, Araip.Q75U4, Araip.Y7AFG, Araip.X45RP, Araip.YK7C2, Araip.B0BC2, Araip.VHZ5J, Araip.15HZ6, Araip.DFK5Q, Araip.M5WW0, Araip.AB6K1, Araip.K385M, Araip.MIQ0Q, Araip.I1FHG, Araip.PP3A4, Araip.TDQ1C, Araip.D5K21, Araip.ASZ2S, Araip.Q3V1M, Araip.M35KP, Araip.318P1, Araip.ZJ3VZ,
Araip.608LQ, Araip.4XG15, Araip.D9BED, Araip.T32GV, Araip.A89IR, Araip.PY1HN, Araip.U1NLD, Araip.2A6VZ, Araip.W8RW3, Araip.4K0TW, Araip.AI3RV, Araip.PNX61, Araip.M86M0, Araip.UDP1H, Araip.HJ4HS, Araip.22RFM, Araip.W0LDZ, Araip.M4UMJ, Araip.92KUS, Araip.J0Y2H, Araip.TS0SQ, Araip.SBB73, Araip.4EU14, Araip.9EY2A, Araip.XT8ZN,
Araip.8HV23, Araip.0H7G4, Araip.MGE63, Araip.7BY41, Araip.S2MVY, Araip.9GG6R, Araip.6V1E3, Araip.F963I, Araip.D971E, Araip.P7ZIQ, Araip.P1WT2, Araip.8L65U, Araip.JL2EX, Araip.VL1X7, Araip.XW35H, Araip.3J41B, Araip.E8MV3, Araip.C4S8T, Araip.8D2WZ, Araip.L2LBB, Araip.ZVG95, Araip.9B2HY, Araip.V0ZQ0, Araip.216VR, Araip.C69ED,
Araip.M1IPR, Araip.BN5L7, Araip.56ZHI, Araip.I81Z4, Araip.ZUP60, Araip.ZU18G, Araip.NU3WA, Araip.0HK7I, Araip.RQP9B, Araip.1R7C8, Araip.4263U, Araip.SMZ47, Araip.B6VRK, Araip.LH6HR, Araip.967BH, Araip.R5EWB, Araip.HF1C0, Araip.WN9LS, Araip.7RK7R, Araip.2714I, Araip.220UP, Araip.23JXT, Araip.A6QK5, Araip.9T0HK, Araip.6N7BK,
Araip.6QX3D, Araip.KVW88, Araip.W6KDD, Araip.2SJ3D, Araip.V4I5J, Araip.LP41P, Araip.E65EI, Araip.ID2PY, Araip.NI3BX, Araip.KJX0A, Araip.F7U2R, Araip.50CXN, Araip.FC8D6, Araip.ZPK2M, Araip.X26F2, Araip.IC1YQ, Araip.V88IF, Araip.RY68C, Araip.L3XV2, Araip.EG0WJ, Araip.P7YCF, Araip.9J5CP, Araip.HFG0I, Araip.1G88E, Araip.FVL5K,
Araip.DTM34, Araip.07S51, Araip.U3V28, Araip.L3XXB, Araip.JNK1H, Araip.4QA2R, Araip.46KUR, Araip.HDT68, Araip.TU2HQ, Araip.G4LHX, Araip.Y7IQI, Araip.7X70M, Araip.94SGJ, Araip.0B3EJ, Araip.V6XXN, Araip.GE8AR, Araip.EW3AB, Araip.XER0C, Araip.6IK4X, Araip.FSR01, Araip.K9U7W, Araip.FM8TA, Araip.2D3N5, Araip.WW4BP, Araip.Y103W,
Araip.2RW57, Araip.66GXB, Araip.P2ZI6, Araip.2M651, Araip.99TS6, Araip.Q9U6D, Araip.Q72EJ, Araip.I5FVU, Araip.678U4, Araip.H9MP3, Araip.2E8B3, Araip.VJ64H, Araip.63SUV, Araip.SPA3D, Araip.32VY0, Araip.UDG0W, Araip.6S95Y, Araip.I0FGY, Araip.Z56K9, Araip.54USS, Araip.F49MZ, Araip.MM5VB, Araip.ZQ0FS, Araip.AU0RS, Araip.BH5RW,
Araip.PN7Y2, Araip.6D2E5, Araip.05GPA, Araip.G958R, Araip.ZYU8B

Regulon: Araip.0S3JI targets
